xylan biosynthesis

Organism: Phaseolus vulgaris
Source: CommonbeanCyc enzyme list, placed on PMN pathways by enzyme name (computationally predicted pathway/genome database)

Reaction steps:
1. UDP-α-D-xylose + a (1→4)-β-D-xylan => UDP + a (1→4)-β-D-xylan (EC 2.4.2.24; RXN-9104)
   enzyme: alpha-xylosyltransferase, encoded by Phvul.003G023000, Phvul.011G020100, Phvul.002G136300, Phvul.002G016000, Phvul.007G164400, Phvul.002G040200, Phvul.009G146400, Phvul.001G211000, Phvul.001G175200, Phvul.009G107900, Phvul.008G193000
2. UDP-α-D-glucuronate + a (1→4)-β-D-xylan => a glucuronoxylan + UDP (EC 2.4.1; RXN-9094)
   no enzyme is linked to this step in the database
3. UDP-β-L-arabinopyranose + a (1→4)-β-D-xylan => an arabinoxylan + UDP (EC 2.4.2; RXN-9093)
   no enzyme is linked to this step in the database
   follows step 1

Genes (11): Phvul.003G023000, Phvul.011G020100, Phvul.002G136300, Phvul.002G016000, Phvul.007G164400, Phvul.002G040200, Phvul.009G146400, Phvul.001G211000, Phvul.001G175200, Phvul.009G107900, Phvul.008G193000

Identifier: PWY-5800
Pathway class: Secondary Cell Wall
Linked pathways: UDP-α-D-xylose -> UDP-α-D-xylose biosynthesis
Evidence in the reference record: experimental
References: PMID 17944810

Summary (from the reference record of this pathway):
Xylans are a major group of hemicellulose present in the plant cell wall especially in the secondary cell wall and considered to be the second most abundant biopolymer in the plant kingdom. They consist of an β-(1- 4) linked D-xylosyl back bone partially substituted on C2 or C3 position with α- linked L-arabinose or acetyl esters or 4-O-methyl D-glucuronate or D-glucuronate. The ratio and type of substitution vary from plant to plant and even between cell types with in the same plant. While the primary cell walls of dicot plants have α-D-glucuronate (GlcA) and/or 4-O-methyl-α-D-glucuronate (4-O-Me-GlcA) residues as at O-2 of one out of every 6 to 12 xylosyl residue, the xylans in primary walls of grasses have abundant α-L-arabinofuranosyl side chains attached through (1-3) and (1-2) linkages and have only a small amount of glucuronosyl side chains[PMID 11469588].
